Organism: Phyllostachys edulis
Source: MosobambooCyc enzyme list, placed on PMN pathways by enzyme name (computationally predicted pathway/genome database)

Reaction steps:
1. L-glutamate + glyoxylate <=> 2-oxoglutarate + glycine (EC 2.6.1.4)
   enzyme: glycine transaminase, encoded by PH02Gene16481, PH02Gene46818, PH02Gene15424, PH02Gene07525, PH02Gene45921, PH02Gene11705, PH02Gene37587
2. glyoxylate + L-serine <=> glycine + hydroxypyruvate (EC 2.6.1.45)
   enzyme: serine-glyoxylate aminotransferase, encoded by PH02Gene15419, PH02Gene15421, PH02Gene15424, PH02Gene07525, PH02Gene07527
3. L-threonine <=> glycine + acetaldehyde (EC 4.1.2.48, 4.1.2.5)
   enzyme: threonine aldolase, encoded by PH02Gene44615, PH02Gene41660
4. L-serine + a tetrahydrofolate <=> glycine + a 5,10-methylenetetrahydrofolate + H2O (EC 2.1.2.1)
   enzyme: 5,10-methylenetetrahydrofolate:glycine hydroxymethyltransferase, encoded by PH02Gene27267, PH02Gene05779, PH02Gene15041, PH02Gene43587, PH02Gene50268, PH02Gene24160, PH02Gene12312, PH02Gene12525, PH02Gene29723, PH02Gene39101, PH02Gene38805, PH02Gene07644, PH02Gene18747, PH02Gene28029, PH02Gene30742, PH02Gene27836, PH02Gene39008

Genes (29): PH02Gene16481, PH02Gene46818, PH02Gene15424, PH02Gene07525, PH02Gene45921, PH02Gene11705, PH02Gene37587, PH02Gene15419, PH02Gene15421, PH02Gene07527, PH02Gene44615, PH02Gene41660, PH02Gene27267, PH02Gene05779, PH02Gene15041, PH02Gene43587, PH02Gene50268, PH02Gene24160, PH02Gene12312, PH02Gene12525, PH02Gene29723, PH02Gene39101, PH02Gene38805, PH02Gene07644, PH02Gene18747, PH02Gene28029, PH02Gene30742, PH02Gene27836, PH02Gene39008

The pathway described above is: glycine biosynthesis

Identifier: GLYSYN2-PWY
Pathway class: Glycine Biosynthesis
Linked pathways: L-threonine -> L-threonine biosynthesis; L-serine -> L-serine biosynthesis I
Evidence in the reference record: computational

Summary (from the reference record of this pathway):
In plants, glycine can be generated from at least three routes. One involves serine hydroxymethyltransferase. Serine hydroxymethyltransferase catalyzes a reversible reaction, the interconversion of serine and glycine. The reaction equilibrium slightly favors glycine production. In leaves, during photorespiration when the high concentration of glycine is produced, the reaction is driven towards serine biosynthesis. In roots and other non-photorespiratory tissues, the enzyme more likely contributes to glycine biosynthesis. The Arabidopsis genome has at least five predicted serine hydroxymethyltransferase genes. Two of them have mitochondrial targeting signals, and the other three don't have any organelle targeting signals and probably cytosolic[PMID 10806255]. However, their molecular functions and in vivo roles remain to be characterized. Another route of glycine biosynthesis is via threonine aldolase, which converts threonine to glycine and acetaldehyde. There are two genes in Arabidopsis encoding functional threonine aldolase. Knock-out mutants of THA1 have a 50-fold buildup of threonine and a 50% decrease of glycine content in seedlings. Knock-out mutants of THA2 is lethal. The THA2 mutant can be rescued by overproduction of threonine deaminase, another route of threonine degradation, indicating that over-accumulation of threonine rather than the decrease of glycine causes the lethal phenotype. It also indicates that glycine production via the threonine aldolase route is not essential in Arabidopsis[PMID 17172352]. Glycine can also be produced from glyoxylate by glyoxylate aminotransferase. There are at least two distinct types of glyoxylate aminotransferase activities in plants. One has primarily serine:glyoxylate aminotransferase activity, the other exhibits primarily glutamate:glyoxylate aminotransferase activity. In Arabidopsis, a single gene, AGT1, encodes the former enzyme, whereas two genes AOAT1 (GGAT1) and AOAT2 (GGAT2) are responsible for the later enzyme activity. Mutations of AGT1 or AOAT1 indicate that both genes are important for photorespiration in the peroxisome[PMID 11309139, 12631323].
